16bestgem Nannochloropsis gaditana: phospholipid desaturation
Organism: Microchloropsis gaditana
3 reactions and 4 genes.

1. RXN-1725
   1-oleoyl-2-palmitoyl-phosphatidylglycerol + dioxygen + 2 a reduced ferredoxin [iron-sulfur] cluster + 2 H+ => 1-oleoyl-2-(3E)-hexadecenoyl-phosphatidylglycerol + 2 H2O + 2 an oxidized ferredoxin [iron-sulfur] cluster  (cytosol)
   Genes: (Naga_100028g29) or (Naga_100063g13) or (Naga_100112g14 and Naga_100331g2 and Naga_100063g13)

2. RXN-8318
   1-linoleoyl-2-palmitoyl-phosphatidylglycerol + dioxygen + 2 a reduced ferredoxin [iron-sulfur] cluster + 2 H+ => 1-linoleoyl-2-(3E)-hexadecenoyl-phosphatidylglycerol + 2 an oxidized ferredoxin [iron-sulfur] cluster + 2 H2O  (cytosol)
   Genes: (Naga_100028g29) or (Naga_100063g13) or (Naga_100112g14 and Naga_100331g2 and Naga_100063g13)

3. RXN-8319
   1-α-linolenoyl-2-palmitoyl-phosphatidylglycerol + dioxygen + 2 a reduced ferredoxin [iron-sulfur] cluster + 2 H+ => 1-α-linolenoyl-2-(3E)-hexadecenoyl-phosphatidylglycerol + 2 H2O + 2 an oxidized ferredoxin [iron-sulfur] cluster  (cytosol)
   Genes: (Naga_100028g29) or (Naga_100063g13) or (Naga_100112g14 and Naga_100331g2 and Naga_100063g13)